# Protein homeostasis > proteolysis > serine-type peptidase activities > S49-class plastidial protease (SppA)

Organism: Daucus carota
Source: MapMan bin assignment (PLAZA 5.0)

Genes assigned to this bin (1):
- DCAR_010190

Identifier: 19.4.2.5
Parent bin: Protein homeostasis > proteolysis > serine-type peptidase activities
